Inorganic Ion Transport and Metabolism in Leuconostoc kimchii IMSNU 11154
Subsystem of EMBL GEMs Leuconostoc kimchii IMSNU 11154, a genome-scale metabolic model of Leuconostoc kimchii IMSNU 11154. It holds 20 reactions and 9 genes.
The model file names no subsystems; reactions are grouped by the subsystem or pathway that their identifiers have in BiGG, VMH, KEGG or MetaCyc, so a group may be only a fragment of its pathway.

1. Chloride transport out via proton antiport (2:1) (periplasm)
   H+ [cytosol] + 2 Chloride [periplasm] → 2 Chloride [cytosol] + H+ [periplasm]
   Genes: WP_013102145.1 or WP_013102973.1

2. Iron (II) transport via ABC system (periplasm)
   ATP [cytosol] + H2O [cytosol] + Fe2+ [periplasm] → ADP [cytosol] + Fe2+ [cytosol] + H+ [cytosol] + Phosphate [cytosol]
   Genes: WP_013103128.1 or WP_013103502.1

3. Hydrogen sulfide oxidation
   Hydrogen sulfide + 2 O2 → 2 H+ + Sulfate  (cytosol)

4. Potassium transport out via proton antiport (periplasm)
   Potassium [cytosol] + H+ [periplasm] → H+ [cytosol] + Potassium [periplasm]
   Genes: WP_013102237.1

5. Magnesium (Mg+2) ABC transporter (ubtake, periplasm), EC 3.6.3.2
   ATP [cytosol] + H2O [cytosol] + Magnesium [periplasm] → ADP [cytosol] + H+ [cytosol] + Magnesium [cytosol] + Phosphate [cytosol]
   Genes: WP_013103654.1

6. Sodium transport out via proton antiport (cytoplasm to periplasm)
   Sodium [cytosol] + H+ [periplasm] → H+ [cytosol] + Sodium [periplasm]
   Genes: WP_013102237.1 or WP_013102937.1

7. Ammonia reversible transport (periplasm)
   Ammonium [periplasm] ⇌ Ammonium [cytosol]
   Genes: WP_013104096.1 (can also be spontaneous)

8. Nickle (Ni+2) transport out via proton antiport (periplasm)
   Nickel [cytosol] + H+ [periplasm] → H+ [cytosol] + Nickel [periplasm]
   Genes: WP_013103119.1

9. Phosphate transport via ABC system (uptake, periplasm), EC 3.6.3.27
   ATP [cytosol] + H2O [cytosol] + Phosphate [periplasm] → ADP [cytosol] + H+ [cytosol] + 2 Phosphate [cytosol]

10. Salmochelin S4 Fe III transport via ABC system periplasm
   ATP [cytosol] + H2O [cytosol] + Salmochelin-S4-Fe-III [periplasm] → ADP [cytosol] + H+ [cytosol] + Phosphate [cytosol] + Salmochelin-S4-Fe-III [cytosol]

11. Salmochelin S4 Fe III reduction Fe III unloading
   Reduced FMN + 2 Salmochelin-S4-Fe-III → 2 Fe2+ + FMN + 2 H+ + 2 Salmochelin-S4  (cytosol)

12. Salmochelin S4 transport secretion periplasm
   H+ [periplasm] + Salmochelin-S4 [periplasm] → H+ [cytosol] + Salmochelin-S4 [extracellular space]

13. Cadmium (Cd+2) transport out via proton antiport (periplasm)
   Cadmium [cytosol] + H+ [periplasm] → H+ [cytosol] + Cadmium [periplasm]
   Genes: WP_013103119.1

14. Cadmium (+2) transport in via permease (no H+)
   Cadmium [periplasm] → Cadmium [cytosol]

15. Cobalt II transport via ABC system periplasm I
   ATP [cytosol] + H2O [cytosol] + Co2+ [periplasm] → ADP [cytosol] + Co2+ [cytosol] + H+ [cytosol] + Phosphate [cytosol]

16. Cobalt (Co+2) transport out via proton antiport (periplasm)
   Co2+ [cytosol] + H+ [periplasm] → H+ [cytosol] + Co2+ [periplasm]
   Genes: WP_013103119.1

17. Manganese (Mn+2) transport out via proton antiport (periplasm)
   Mn2+ [cytosol] + H+ [periplasm] → H+ [cytosol] + Mn2+ [periplasm]
   Genes: WP_013103119.1

18. Manganese Mn2 transport via ABC system periplasm, EC 3.6.3.35
   ATP [cytosol] + H2O [cytosol] + Mn2+ [periplasm] → ADP [cytosol] + H+ [cytosol] + Mn2+ [cytosol] + Phosphate [cytosol]

19. Zinc (Zn+2) transport out via proton antiport (periplasm)
   Zinc [cytosol] + H+ [periplasm] → H+ [cytosol] + Zinc [periplasm]
   Genes: WP_013103119.1

20. Zinc transport in via permease (no H+)
   Zinc [periplasm] → Zinc [cytosol]